Organism: Citrullus lanatus subsp. vulgaris cv. Charleston Gray
Source: WatermelonCyc enzyme list, placed on PMN pathways by enzyme name (computationally predicted pathway/genome database)

Reactions in order:
1. thiosulfate + hydrogen cyanide => 2 H+ + sulfite + thiocyanate (EC 2.8.1.1; location: periplasm (sensu Gram-negative Bacteria), cytosol)
   enzyme: thiosulfate sulfurtransferase, encoded by CLCG01G020660, CLCG05G009800

Genes (2): CLCG01G020660, CLCG05G009800

This is the pathway thiosulfate disproportionation IV (rhodanese)

Identifier: PWY-5350
Pathway class: Thiosulfate Disproportionation
Evidence in the reference record: experimental

Summary (from the reference record of this pathway):
Cyanide may be produced in plants during a number of biochemical processes including cyanogenic glucoside degradation and ethylene biosynthesis I (plants) (rev in ). Cyanide is quite toxic and plants need mechanisms to protect themselves from this compound. β-cyanoalanine synthases appear to play a primary role in cyanide detoxification in plants (shown in the cyanide degradation pathway), however, other mechansims, such as the thiosulfanate disproportionation depicted in this pathway, may also be part of the cyanide detoxification process. Although the majority of cyanide may be actively metabolised by plants, cyanide may also contribute to the regulation of several plant processes such as ethylene biosynthesis, nitrate assimiliation, and seed germination. Arabidopsis plants have been shown to have thiosulfate sulfurtransferase activity that increases during the 5th and 6th week of the plant growth period [PMID 17408957]. Several sulfurtransferase enzymes have been shown to accept thiosulfate as a substrate in vitro, including ST1 (3-mercaptopyruvate sulfurtransferase), ST2 (3-mercaptopyruvate sulfurtransferase), and ST16 (sulfurtransferase), however, based on their low activity with this substrate, these are not good candidates for participating in this pathway in vivo [PMID 12482606, 10951223]. However, STR18 shows a high degree of activity in vitro [PMID 12482606] and its expression levels are only detectable in 5 and 6 week-old plants, closely matching the rise in thiosulfate sulfurtransferase activity observed in mature plants [PMID 17408957].
